Regulon: MDP0000303048 targets (part 2 of 2)
Species: Malus domestica
Database: PlantRegMap
Method: promoter scan with the factor's binding motif, no further support

Genes with the motif in their promoter, continued:
MDP0000273752, MDP0000273839, MDP0000274034, MDP0000274376, MDP0000274749, MDP0000274973, MDP0000275151, MDP0000275309, MDP0000275331, MDP0000275332, MDP0000275383, MDP0000275412, MDP0000275417, MDP0000275564, MDP0000275571, MDP0000275765, MDP0000275811, MDP0000275915, MDP0000276026, MDP0000276284, MDP0000276802, MDP0000277059, MDP0000277088, MDP0000277112, MDP0000277459,
MDP0000277474, MDP0000277827, MDP0000277836, MDP0000277905, MDP0000278361, MDP0000278710, MDP0000278858, MDP0000278899, MDP0000278989, MDP0000279299, MDP0000279300, MDP0000279431, MDP0000279489, MDP0000279626, MDP0000279706, MDP0000279752, MDP0000279905, MDP0000279991, MDP0000280145, MDP0000280185, MDP0000280262, MDP0000280415, MDP0000280469, MDP0000280630, MDP0000280865,
MDP0000280971, MDP0000281167, MDP0000281635, MDP0000281804, MDP0000281982, MDP0000282112, MDP0000282415, MDP0000282527, MDP0000282600, MDP0000282827, MDP0000282985, MDP0000283022, MDP0000283755, MDP0000283804, MDP0000283933, MDP0000283985, MDP0000284188, MDP0000284252, MDP0000284271, MDP0000284426, MDP0000284572, MDP0000284723, MDP0000284745, MDP0000285282, MDP0000285484,
MDP0000285845, MDP0000285846, MDP0000286040, MDP0000286230, MDP0000286465, MDP0000286920, MDP0000287017, MDP0000287029, MDP0000287176, MDP0000287232, MDP0000287313, MDP0000287328, MDP0000287358, MDP0000287530, MDP0000287544, MDP0000287566, MDP0000288054, MDP0000288251, MDP0000288252, MDP0000288506, MDP0000288732, MDP0000288858, MDP0000289029, MDP0000289040, MDP0000289204,
MDP0000289242, MDP0000289266, MDP0000289392, MDP0000289424, MDP0000289556, MDP0000289629, MDP0000289661, MDP0000289700, MDP0000289854, MDP0000289923, MDP0000289955, MDP0000289999, MDP0000290118, MDP0000290189, MDP0000290212, MDP0000290357, MDP0000290504, MDP0000290571, MDP0000290709, MDP0000290801, MDP0000290834, MDP0000290896, MDP0000290937, MDP0000291148, MDP0000291213,
MDP0000291264, MDP0000291352, MDP0000291574, MDP0000291595, MDP0000291599, MDP0000291790, MDP0000291802, MDP0000291805, MDP0000291916, MDP0000291986, MDP0000292079, MDP0000292221, MDP0000292260, MDP0000292272, MDP0000292367, MDP0000292435, MDP0000292545, MDP0000292632, MDP0000292882, MDP0000292886, MDP0000292999, MDP0000293002, MDP0000293071, MDP0000293188, MDP0000293246,
MDP0000293343, MDP0000293397, MDP0000293637, MDP0000293674, MDP0000293776, MDP0000293780, MDP0000293876, MDP0000293886, MDP0000294324, MDP0000294385, MDP0000294564, MDP0000294727, MDP0000294776, MDP0000294798, MDP0000295074, MDP0000295085, MDP0000295231, MDP0000295480, MDP0000295781, MDP0000295782, MDP0000295886, MDP0000295888, MDP0000295971, MDP0000296288, MDP0000296324,
MDP0000296334, MDP0000296347, MDP0000296459, MDP0000296528, MDP0000296566, MDP0000296673, MDP0000296737, MDP0000296830, MDP0000297148, MDP0000297151, MDP0000297707, MDP0000297818, MDP0000297862, MDP0000297875, MDP0000297880, MDP0000298108, MDP0000298133, MDP0000298203, MDP0000298259, MDP0000298304, MDP0000298313, MDP0000299118, MDP0000299180, MDP0000299541, MDP0000299774,
MDP0000299780, MDP0000299830, MDP0000299975, MDP0000300363, MDP0000300519, MDP0000300955, MDP0000300962, MDP0000301320, MDP0000301358, MDP0000301393, MDP0000301474, MDP0000301476, MDP0000301544, MDP0000301638, MDP0000301908, MDP0000301932, MDP0000302012, MDP0000302187, MDP0000302250, MDP0000302386, MDP0000302513, MDP0000302532, MDP0000302686, MDP0000302701, MDP0000302739,
MDP0000302777, MDP0000302933, MDP0000302978, MDP0000303038, MDP0000303269, MDP0000303300, MDP0000303328, MDP0000303363, MDP0000303393, MDP0000303433, MDP0000303536, MDP0000303653, MDP0000303679, MDP0000303946, MDP0000304124, MDP0000304215, MDP0000304298, MDP0000304816, MDP0000304867, MDP0000305029, MDP0000305066, MDP0000305218, MDP0000305295, MDP0000305472, MDP0000305695,
MDP0000306121, MDP0000306139, MDP0000306169, MDP0000306749, MDP0000306837, MDP0000306901, MDP0000306942, MDP0000307050, MDP0000307072, MDP0000307187, MDP0000307237, MDP0000307325, MDP0000307505, MDP0000307555, MDP0000307572, MDP0000307573, MDP0000307941, MDP0000308025, MDP0000308279, MDP0000308332, MDP0000308427, MDP0000309040, MDP0000309109, MDP0000309533, MDP0000309582,
MDP0000309622, MDP0000309643, MDP0000309801, MDP0000309805, MDP0000310248, MDP0000310288, MDP0000310335, MDP0000310347, MDP0000310992, MDP0000311597, MDP0000311623, MDP0000311747, MDP0000311787, MDP0000311788, MDP0000311964, MDP0000312069, MDP0000312070, MDP0000312110, MDP0000312258, MDP0000312328, MDP0000312450, MDP0000312748, MDP0000313033, MDP0000313034, MDP0000313081,
MDP0000313086, MDP0000313203, MDP0000313472, MDP0000313705, MDP0000313716, MDP0000313910, MDP0000313957, MDP0000314073, MDP0000314074, MDP0000314133, MDP0000314214, MDP0000314394, MDP0000314474, MDP0000314632, MDP0000314690, MDP0000314821, MDP0000315095, MDP0000315361, MDP0000315400, MDP0000315647, MDP0000316151, MDP0000316217, MDP0000316513, MDP0000316680, MDP0000316694,
MDP0000316698, MDP0000316757, MDP0000316852, MDP0000316867, MDP0000317129, MDP0000317227, MDP0000317328, MDP0000317475, MDP0000318054, MDP0000318229, MDP0000318341, MDP0000318376, MDP0000318431, MDP0000318730, MDP0000318736, MDP0000318859, MDP0000318995, MDP0000319193, MDP0000319474, MDP0000319596, MDP0000319671, MDP0000319827, MDP0000319933, MDP0000320213, MDP0000320215,
MDP0000320226, MDP0000320323, MDP0000320351, MDP0000320360, MDP0000320588, MDP0000320684, MDP0000320719, MDP0000320805, MDP0000321157, MDP0000321223, MDP0000321244, MDP0000321333, MDP0000321436, MDP0000321637, MDP0000321996, MDP0000322106, MDP0000322170, MDP0000322240, MDP0000322261, MDP0000322515, MDP0000322627, MDP0000324584, MDP0000324991, MDP0000325482, MDP0000325733,
MDP0000325832, MDP0000326031, MDP0000326240, MDP0000326332, MDP0000326957, MDP0000327126, MDP0000327491, MDP0000327564, MDP0000327623, MDP0000327975, MDP0000328833, MDP0000329131, MDP0000330296, MDP0000330372, MDP0000331387, MDP0000333129, MDP0000333135, MDP0000334079, MDP0000336313, MDP0000336343, MDP0000336421, MDP0000336432, MDP0000336433, MDP0000336462, MDP0000336630,
MDP0000337414, MDP0000338215, MDP0000338338, MDP0000339555, MDP0000339620, MDP0000339632, MDP0000339787, MDP0000340197, MDP0000340236, MDP0000341109, MDP0000341438, MDP0000341473, MDP0000341666, MDP0000342145, MDP0000342757, MDP0000343041, MDP0000343648, MDP0000345606, MDP0000346172, MDP0000346301, MDP0000346576, MDP0000346884, MDP0000346906, MDP0000347315, MDP0000347896,
MDP0000347935, MDP0000348468, MDP0000348560, MDP0000349180, MDP0000349581, MDP0000349691, MDP0000349718, MDP0000349724, MDP0000350005, MDP0000350586, MDP0000350608, MDP0000352324, MDP0000352395, MDP0000352572, MDP0000352672, MDP0000352815, MDP0000352879, MDP0000353426, MDP0000353455, MDP0000353639, MDP0000355421, MDP0000355546, MDP0000355707, MDP0000356103, MDP0000356657,
MDP0000357064, MDP0000357818, MDP0000357832, MDP0000357884, MDP0000358823, MDP0000358859, MDP0000359218, MDP0000359608, MDP0000359990, MDP0000360017, MDP0000360018, MDP0000360526, MDP0000360691, MDP0000360923, MDP0000361657, MDP0000362305, MDP0000362681, MDP0000363287, MDP0000364648, MDP0000364675, MDP0000365840, MDP0000366338, MDP0000367488, MDP0000368427, MDP0000368503,
MDP0000368527, MDP0000368915, MDP0000369052, MDP0000369360, MDP0000370413, MDP0000370612, MDP0000372900, MDP0000373291, MDP0000373848, MDP0000373964, MDP0000374181, MDP0000374557, MDP0000375712, MDP0000376642, MDP0000376721, MDP0000377482, MDP0000378930, MDP0000379735, MDP0000380331, MDP0000380601, MDP0000381046, MDP0000381627, MDP0000382268, MDP0000385730, MDP0000386738,
MDP0000387508, MDP0000387787, MDP0000388226, MDP0000388448, MDP0000388769, MDP0000390121, MDP0000390328, MDP0000392177, MDP0000393505, MDP0000395055, MDP0000395101, MDP0000396072, MDP0000398831, MDP0000404324, MDP0000405010, MDP0000406020, MDP0000406379, MDP0000407279, MDP0000407300, MDP0000407995, MDP0000408027, MDP0000409805, MDP0000410264, MDP0000411243, MDP0000411498,
MDP0000411846, MDP0000412939, MDP0000413365, MDP0000413403, MDP0000413539, MDP0000415257, MDP0000415972, MDP0000416466, MDP0000417686, MDP0000419618, MDP0000419945, MDP0000422690, MDP0000424881, MDP0000427172, MDP0000428283, MDP0000428573, MDP0000429067, MDP0000430242, MDP0000431281, MDP0000431572, MDP0000432498, MDP0000433694, MDP0000435007, MDP0000435848, MDP0000436496,
MDP0000438017, MDP0000438753, MDP0000441891, MDP0000441962, MDP0000443290, MDP0000443966, MDP0000446336, MDP0000448302, MDP0000448457, MDP0000449304, MDP0000452083, MDP0000453272, MDP0000456277, MDP0000458351, MDP0000458454, MDP0000458668, MDP0000459059, MDP0000459919, MDP0000460658, MDP0000461299, MDP0000461300, MDP0000461893, MDP0000464254, MDP0000465343, MDP0000466383,
MDP0000466557, MDP0000468286, MDP0000468843, MDP0000470064, MDP0000470693, MDP0000472864, MDP0000473182, MDP0000476097, MDP0000478081, MDP0000478638, MDP0000480014, MDP0000481317, MDP0000481805, MDP0000482215, MDP0000483662, MDP0000483979, MDP0000484559, MDP0000485243, MDP0000485262, MDP0000487015, MDP0000487271, MDP0000489577, MDP0000489997, MDP0000490627, MDP0000491945,
MDP0000492194, MDP0000493154, MDP0000493881, MDP0000495754, MDP0000495887, MDP0000498283, MDP0000498429, MDP0000499214, MDP0000499658, MDP0000501867, MDP0000501868, MDP0000503944, MDP0000503959, MDP0000504344, MDP0000504522, MDP0000504527, MDP0000504579, MDP0000506242, MDP0000507001, MDP0000510076, MDP0000510373, MDP0000510539, MDP0000511968, MDP0000512466, MDP0000514812,
MDP0000515187, MDP0000516844, MDP0000517914, MDP0000518522, MDP0000518801, MDP0000518858, MDP0000519674, MDP0000519814, MDP0000520489, MDP0000520603, MDP0000521965, MDP0000522218, MDP0000523939, MDP0000524438, MDP0000524770, MDP0000524809, MDP0000524893, MDP0000527520, MDP0000529287, MDP0000529682, MDP0000529800, MDP0000529836, MDP0000530789, MDP0000531030, MDP0000531991,
MDP0000532061, MDP0000532631, MDP0000533069, MDP0000533378, MDP0000535058, MDP0000540243, MDP0000540373, MDP0000541368, MDP0000541905, MDP0000542944, MDP0000545221, MDP0000545274, MDP0000545581, MDP0000546892, MDP0000548191, MDP0000548834, MDP0000549292, MDP0000549369, MDP0000551921, MDP0000552174, MDP0000552310, MDP0000552558, MDP0000553201, MDP0000555634, MDP0000555913,
MDP0000557602, MDP0000558542, MDP0000561026, MDP0000561356, MDP0000562292, MDP0000563240, MDP0000563788, MDP0000563899, MDP0000565270, MDP0000566711, MDP0000568145, MDP0000568851, MDP0000568928, MDP0000572319, MDP0000572781, MDP0000572931, MDP0000573542, MDP0000574305, MDP0000574555, MDP0000574641, MDP0000574987, MDP0000575170, MDP0000575443, MDP0000576633, MDP0000579043,
MDP0000579628, MDP0000579643, MDP0000581822, MDP0000581832, MDP0000582841, MDP0000583544, MDP0000583744, MDP0000584095, MDP0000584723, MDP0000585849, MDP0000586302, MDP0000587199, MDP0000590964, MDP0000593263, MDP0000593481, MDP0000593523, MDP0000594639, MDP0000595769, MDP0000600015, MDP0000600124, MDP0000601420, MDP0000601705, MDP0000601809, MDP0000602146, MDP0000602221,
MDP0000604089, MDP0000604460, MDP0000606912, MDP0000607161, MDP0000607252, MDP0000607364, MDP0000607436, MDP0000607654, MDP0000608203, MDP0000608923, MDP0000609085, MDP0000609318, MDP0000610843, MDP0000612469, MDP0000613115, MDP0000613988, MDP0000614588, MDP0000614622, MDP0000616163, MDP0000616831, MDP0000617020, MDP0000617309, MDP0000617328, MDP0000617396, MDP0000617417,
MDP0000617984, MDP0000620604, MDP0000620990, MDP0000621947, MDP0000622177, MDP0000622241, MDP0000622392, MDP0000625066, MDP0000625291, MDP0000626065, MDP0000626072, MDP0000626334, MDP0000627392, MDP0000627620, MDP0000628428, MDP0000629440, MDP0000629985, MDP0000631089, MDP0000632625, MDP0000635564, MDP0000636541, MDP0000638612, MDP0000638725, MDP0000639609, MDP0000639869,
MDP0000640601, MDP0000642609, MDP0000642811, MDP0000648845, MDP0000649912, MDP0000650487, MDP0000651009, MDP0000651801, MDP0000651944, MDP0000653525, MDP0000653526, MDP0000653931, MDP0000656113, MDP0000656898, MDP0000657053, MDP0000658649, MDP0000659120, MDP0000659191, MDP0000659853, MDP0000660154, MDP0000661864, MDP0000662097, MDP0000662684, MDP0000663236, MDP0000664096,
MDP0000665386, MDP0000667502, MDP0000668095, MDP0000668137, MDP0000668138, MDP0000669078, MDP0000670832, MDP0000671514, MDP0000673070, MDP0000674456, MDP0000675059, MDP0000676211, MDP0000676684, MDP0000677445, MDP0000678359, MDP0000679173, MDP0000679369, MDP0000679625, MDP0000679735, MDP0000679786, MDP0000680057, MDP0000680059, MDP0000681498, MDP0000682445, MDP0000682739,
MDP0000683044, MDP0000683747, MDP0000684216, MDP0000686503, MDP0000686562, MDP0000688187, MDP0000688642, MDP0000689484, MDP0000689955, MDP0000690108, MDP0000690207, MDP0000691977, MDP0000692956, MDP0000693156, MDP0000693678, MDP0000697140, MDP0000698333, MDP0000700350, MDP0000702098, MDP0000703330, MDP0000703621, MDP0000704686, MDP0000705110, MDP0000706005, MDP0000706473,
MDP0000707440, MDP0000708299, MDP0000710169, MDP0000710527, MDP0000711123, MDP0000711254, MDP0000712095, MDP0000714548, MDP0000716081, MDP0000716151, MDP0000716501, MDP0000716551, MDP0000720270, MDP0000722046, MDP0000722092, MDP0000722337, MDP0000722369, MDP0000723984, MDP0000727836, MDP0000730900, MDP0000731480, MDP0000732600, MDP0000733157, MDP0000733399, MDP0000733621,
MDP0000734533, MDP0000734649, MDP0000735747, MDP0000735902, MDP0000736058, MDP0000736915, MDP0000737134, MDP0000737281, MDP0000737672, MDP0000739336, MDP0000739699, MDP0000742911, MDP0000744887, MDP0000745680, MDP0000746448, MDP0000746482, MDP0000747679, MDP0000748035, MDP0000748324, MDP0000748886, MDP0000749280, MDP0000749281, MDP0000749622, MDP0000750385, MDP0000750535,
MDP0000752718, MDP0000752918, MDP0000754298, MDP0000755183, MDP0000755280, MDP0000755622, MDP0000757075, MDP0000757192, MDP0000757565, MDP0000757636, MDP0000757701, MDP0000757787, MDP0000758053, MDP0000758655, MDP0000758919, MDP0000759227, MDP0000759612, MDP0000763960, MDP0000764185, MDP0000764712, MDP0000765142, MDP0000767331, MDP0000767905, MDP0000768504, MDP0000768606,
MDP0000768644, MDP0000769330, MDP0000769681, MDP0000770205, MDP0000770493, MDP0000770495, MDP0000770800, MDP0000771007, MDP0000771693, MDP0000772040, MDP0000772373, MDP0000772535, MDP0000775970, MDP0000776183, MDP0000777832, MDP0000779773, MDP0000780878, MDP0000782882, MDP0000784949, MDP0000786226, MDP0000786588, MDP0000788505, MDP0000789056, MDP0000791464, MDP0000792463,
MDP0000793089, MDP0000794545, MDP0000795703, MDP0000796668, MDP0000796985, MDP0000799160, MDP0000800344, MDP0000801478, MDP0000801765, MDP0000802806, MDP0000802924, MDP0000804479, MDP0000805690, MDP0000806350, MDP0000809360, MDP0000809422, MDP0000809773, MDP0000811098, MDP0000811801, MDP0000813084, MDP0000813838, MDP0000814056, MDP0000814697, MDP0000815409, MDP0000815791,
MDP0000816652, MDP0000816743, MDP0000818363, MDP0000818967, MDP0000819605, MDP0000820365, MDP0000820500, MDP0000820644, MDP0000821787, MDP0000822664, MDP0000825373, MDP0000825385, MDP0000825799, MDP0000827624, MDP0000827657, MDP0000829982, MDP0000830309, MDP0000830588, MDP0000833759, MDP0000834642, MDP0000834920, MDP0000835271, MDP0000836141, MDP0000836660, MDP0000836903,
MDP0000838695, MDP0000839736, MDP0000840360, MDP0000840384, MDP0000842096, MDP0000844208, MDP0000844994, MDP0000846709, MDP0000846853, MDP0000847266, MDP0000847583, MDP0000849514, MDP0000850015, MDP0000850181, MDP0000850943, MDP0000850995, MDP0000851370, MDP0000853375, MDP0000853654, MDP0000855122, MDP0000855334, MDP0000857420, MDP0000857661, MDP0000858559, MDP0000859218,
MDP0000863730, MDP0000863900, MDP0000864538, MDP0000864969, MDP0000865078, MDP0000865807, MDP0000866499, MDP0000866840, MDP0000867534, MDP0000869200, MDP0000869524, MDP0000870722, MDP0000871016, MDP0000871403, MDP0000872868, MDP0000873295, MDP0000874020, MDP0000874056, MDP0000874482, MDP0000876538, MDP0000876791, MDP0000877557, MDP0000878404, MDP0000879781, MDP0000881502,
MDP0000882127, MDP0000885990, MDP0000887328, MDP0000887754, MDP0000888761, MDP0000889675, MDP0000891627, MDP0000892057, MDP0000892376, MDP0000893454, MDP0000893933, MDP0000894041, MDP0000895470, MDP0000895948, MDP0000897001, MDP0000899455, MDP0000899738, MDP0000899819, MDP0000900326, MDP0000900571, MDP0000900582, MDP0000902602, MDP0000903417, MDP0000903428, MDP0000903484,
MDP0000903999, MDP0000905147, MDP0000906354, MDP0000906779, MDP0000907164, MDP0000907736, MDP0000908053, MDP0000909614, MDP0000912081, MDP0000912506, MDP0000913105, MDP0000913340, MDP0000913928, MDP0000915989, MDP0000919071, MDP0000919119, MDP0000919663, MDP0000921891, MDP0000922313, MDP0000922558, MDP0000923035, MDP0000923521, MDP0000923579, MDP0000925092, MDP0000925168,
MDP0000925419, MDP0000927246, MDP0000928586, MDP0000928829, MDP0000928830, MDP0000928958, MDP0000929055, MDP0000930526, MDP0000931380, MDP0000931630, MDP0000932804, MDP0000932845, MDP0000933936, MDP0000935120, MDP0000935323, MDP0000937220, MDP0000937751, MDP0000938407, MDP0000939502, MDP0000939989, MDP0000940835, MDP0000942125, MDP0000942443, MDP0000943275, MDP0000943804,
MDP0000945767, MDP0000946443, MDP0000947338, MDP0000947607, MDP0000947647, MDP0000951190, MDP0000951193, MDP0000951463, MDP0000951795, MDP0000951799, MDP0000952177
